L-arginine biosynthesis in Propionibacterium acidifaciens F0233

Class: Amino-acid biosynthesis. Proteins placed by automatic annotation (unreviewed entries).

Sub-pathway: N(2)-acetyl-L-ornithine from L-glutamate
Step 1 of 4: amino-acid N-acetyltransferase (EC 2.3.1.1); glutamate N-acetyltransferase (EC 2.3.1.35). Genes: argJ (HMPREF0682_1331, U2SE14)
  L-glutamate + acetyl-CoA = N-acetyl-L-glutamate + CoA + H(+) [RHEA:24292]
  N(2)-acetyl-L-ornithine + L-glutamate = N-acetyl-L-glutamate + L-ornithine [RHEA:15349]
Step 2 of 4: acetylglutamate kinase (EC 2.7.2.8). Genes: argB (HMPREF0682_1332, U2QDJ2)
  N-acetyl-L-glutamate + ATP = N-acetyl-L-glutamyl 5-phosphate + ADP [RHEA:14629]
Step 3 of 4: N-acetyl-gamma-glutamyl-phosphate reductase (EC 1.2.1.38). Genes: argC (HMPREF0682_1330, U2S5J8)
  N-acetyl-L-glutamate 5-semialdehyde + phosphate + NADP(+) = N-acetyl-L-glutamyl 5-phosphate + NADPH + H(+) [RHEA:21588]

Sub-pathway: carbamoyl phosphate from bicarbonate
Step 1 of 1: carbamoyl-phosphate synthase (glutamine-hydrolyzing) (EC 6.3.5.5). Genes: carA (HMPREF0682_1776, U2PZA0)
  hydrogencarbonate + L-glutamine + 2 ATP + H2O = carbamoyl phosphate + L-glutamate + 2 ADP + phosphate + 2 H(+) [RHEA:18633]
  L-glutamine + H2O = L-glutamate + NH4(+) [RHEA:15889]
Step 1 of 1: carbamoyl-phosphate synthase (glutamine-hydrolyzing) (EC 6.3.5.5); carbamoyl-phosphate synthase (ammonia) (EC 6.3.4.16). Genes: carB (HMPREF0682_1775, U2PEY9)
  hydrogencarbonate + L-glutamine + 2 ATP + H2O = carbamoyl phosphate + L-glutamate + 2 ADP + phosphate + 2 H(+) [RHEA:18633]
  hydrogencarbonate + NH4(+) + 2 ATP = carbamoyl phosphate + 2 ADP + phosphate + 2 H(+) [RHEA:18029]

Sub-pathway: L-arginine from L-ornithine and carbamoyl phosphate
Step 2 of 3: argininosuccinate synthase (EC 6.3.4.5). Genes: argG (HMPREF0682_2478, U2PVR3)
  L-citrulline + L-aspartate + ATP = 2-(N(omega)-L-arginino)succinate + AMP + diphosphate + H(+) [RHEA:10932]

Not placed at a step:
Other members. Genes: argH (HMPREF0682_0082, U2Q6T2), argR (HMPREF0682_1334, U2S5H5)
